ORGLA01G0080600 targets (part 2 of 2)
Oryza glaberrima, PlantRegMap

Genes with the motif in their promoter, continued:
EPlOGLG00000030061, EPlOGLG00000030174, EPlOGLG00000030235, EPlOGLG00000030247, EPlOGLG00000030400, EPlOGLG00000030401, EPlOGLG00000030402, EPlOGLG00000030531, EPlOGLG00000030532, EPlOGLG00000030554, EPlOGLG00000030580, EPlOGLG00000030618, EPlOGLG00000030672, EPlOGLG00000030683, EPlOGLG00000030715, EPlOGLG00000030781, EPlOGLG00000030785, EPlOGLG00000030802, EPlOGLG00000030810, EPlOGLG00000030841, EPlOGLG00000030880, EPlOGLG00000030954, EPlOGLG00000031025, EPlOGLG00000031076, EPlOGLG00000031081,
EPlOGLG00000031095, EPlOGLG00000031103, EPlOGLG00000031108, EPlOGLG00000031153, EPlOGLG00000031154, EPlOGLG00000031163, EPlOGLG00000031181, EPlOGLG00000031209, EPlOGLG00000031221, EPlOGLG00000031271, EPlOGLG00000031358, EPlOGLG00000031366, EPlOGLG00000031382, EPlOGLG00000031439, EPlOGLG00000031463, EPlOGLG00000031479, EPlOGLG00000031480, EPlOGLG00000031592, EPlOGLG00000031707, EPlOGLG00000031880, EPlOGLG00000031954, EPlOGLG00000031982, EPlOGLG00000032008, EPlOGLG00000032043, EPlOGLG00000032061,
EPlOGLG00000032063, EPlOGLG00000032080, EPlOGLG00000032154, EPlOGLG00000032155, EPlOGLG00000032302, EPlOGLG00000032316, EPlOGLG00000032334, EPlOGLG00000032335, EPlOGLG00000032538, EPlOGLG00000032711, EPlOGLG00000032754, EPlOGLG00000032783, EPlOGLG00000032802, EPlOGLG00000032822, EPlOGLG00000032853, EPlOGLG00000032873, EPlOGLG00000032970, EPlOGLG00000032978, EPlOGLG00000032995, EPlOGLG00000033005, EPlOGLG00000033006, EPlOGLG00000033027, EPlOGLG00000033066, EPlOGLG00000033132, EPlOGLG00000033205,
EPlOGLG00000033206, EPlOGLG00000033228, EPlOGLG00000033290, EPlOGLG00000033345, EPlOGLG00000033348, EPlOGLG00000033351, EPlOGLG00000033363, EPlOGLG00000033384, EPlOGLG00000033391, EPlOGLG00000033457, EPlOGLG00000033461, EPlOGLG00000033505, EPlOGLG00000033514, EPlOGLG00000033532, EPlOGLG00000033704, EPlOGLG00000033705, EPlOGLG00000033788, EPlOGLG00000033833, EPlOGLG00000033894, EPlOGLG00000033905, EPlOGLG00000033968, EPlOGLG00000033969, EPlOGLG00000033989, EPlOGLG00000034045, EPlOGLG00000034246,
EPlOGLG00000034345, EPlOGLG00000034383, EPlOGLG00000034426, EPlOGLG00000034446, EPlOGLG00000034506, EPlOGLG00000034568, EPlOGLG00000034585, EPlOGLG00000034611, EPlOGLG00000034661, EPlOGLG00000034698, EPlOGLG00000034758, EPlOGLG00000034793, EPlOGLG00000034852, EPlOGLG00000034940, EPlOGLG00000034974, EPlOGLG00000035002, EPlOGLG00000035034, EPlOGLG00000035045, EPlOGLG00000035046, EPlOGLG00000035049, EPlOGLG00000035141, EPlOGLG00000035277, EPlOGLG00000035282, EPlOGLG00000035482, EPlOGLG00000035518,
EPlOGLG00000035548, EPlOGLG00000035608, EPlOGLG00000035647, EPlOGLG00000035685, EPlOGLG00000035696, EPlOGLG00000035709, EPlOGLG00000035713, EPlOGLG00000035719, EPlOGLG00000035909, EPlOGLG00000036113, EPlOGLG00000036161, EPlOGLG00000036203, EPlOGLG00000036224, EPlOGLG00000036227, EPlOGLG00000036239, EPlOGLG00000036243, EPlOGLG00000036326, EPlOGLG00000036364, EPlOGLG00000036365, EPlOGLG00000036532, EPlOGLG00000036541, EPlOGLG00000036545, EPlOGLG00000036600, EPlOGLG00000036634, EPlOGLG00000036661,
EPlOGLG00000036699, EPlOGLG00000036737, EPlOGLG00000036758, EPlOGLG00000036778, EPlOGLG00000036783, EPlOGLG00000036998, EPlOGLG00000037017, EPlOGLG00000037031, EPlOGLG00000037061, EPlOGLG00000037083, EPlOGLG00000037092, EPlOGLG00000037100, EPlOGLG00000037113, EPlOGLG00000037127, EPlOGLG00000037135, EPlOGLG00000037172, EPlOGLG00000037178, EPlOGLG00000037256, EPlOGLG00000037305, EPlOGLG00000037350, EPlOGLG00000037383, EPlOGLG00000037385, EPlOGLG00000037397, EPlOGLG00000037401, EPlOGLG00000037436,
EPlOGLG00000037466, EPlOGLG00000037490, EPlOGLG00000037595, EPlOGLG00000037691, EPlOGLG00000037774, EPlOGLG00000037786, EPlOGLG00000037789, EPlOGLG00000037861, EPlOGLG00000037902, EPlOGLG00000037906, EPlOGLG00000037938, EPlOGLG00000037969, EPlOGLG00000037980, EPlOGLG00000038060, EPlOGLG00000038141, EPlOGLG00000038272, EPlOGLG00000038281, EPlOGLG00000038296, EPlOGLG00000038304, EPlOGLG00000038310, EPlOGLG00000038339, EPlOGLG00000038361, EPlOGLG00000038413, EPlOGLG00000038506, EPlOGLG00000038569,
EPlOGLG00000038572, EPlOGLG00000038623, EPlOGLG00000038688, EPlOGLG00000038712, EPlOGLG00000038740, EPlOGLG00000038742, EPlOGLG00000038766, EPlOGLG00000038806, EPlOGLG00000038851, EPlOGLG00000038857, EPlOGLG00000038863, EPlOGLG00000038872, EPlOGLG00000038915, EPlOGLG00000038933, EPlOGLG00000038956, EPlOGLG00000038988, EPlOGLG00000039007, EPlOGLG00000039038, EPlOGLG00000039039, EPlOGLG00000039048, EPlOGLG00000039147, EPlOGLG00000039211, EPlOGLG00000039213, EPlOGLG00000039227, EPlOGLG00000039233,
EPlOGLG00000039239, EPlOGLG00000039257, EPlOGLG00000039318, EPlOGLG00000039336, EPlOGLG00000039339, EPlOGLG00000039408, EPlOGLG00000039432, EPlOGLG00000039494, EPlOGLG00000039511, EPlOGLG00000039526, EPlOGLG00000039546, EPlOGLG00000039550, EPlOGLG00000039584, EPlOGLG00000039613, EPlOGLG00000039616, EPlOGLG00000039638, EPlOGLG00000039677, EPlOGLG00000039685, EPlOGLG00000039699, EPlOGLG00000039746, EPlOGLG00000039886, EPlOGLG00000039894, EPlOGLG00000039906, EPlOGLG00000039923, EPlOGLG00000039961,
EPlOGLG00000039978, EPlOGLG00000039982, EPlOGLG00000040046, EPlOGLG00000040145, EPlOGLG00000040159, EPlOGLG00000040254, EPlOGLG00000040280, EPlOGLG00000040292, EPlOGLG00000040317, EPlOGLG00000040442, EPlOGLG00000040471, EPlOGLG00000040477, EPlOGLG00000040516, EPlOGLG00000040549, EPlOGLG00000040558, EPlOGLG00000040563, EPlOGLG00000040631, EPlOGLG00000040632, EPlOGLG00000040635, EPlOGLG00000040708, EPlOGLG00000040716, EPlOGLG00000040718, EPlOGLG00000040728, EPlOGLG00000040855, EPlOGLG00000040886,
EPlOGLG00000040890, EPlOGLG00000040944, EPlOGLG00000040962, EPlOGLG00000040970, EPlOGLG00000040984, EPlOGLG00000041018, EPlOGLG00000041027, EPlOGLG00000041048, EPlOGLG00000041065, EPlOGLG00000041170, EPlOGLG00000041175, ndhK, ORGLA01G0013600, ORGLA01G0015700, ORGLA01G0016200, ORGLA01G0038100, ORGLA01G0039600, ORGLA01G0041400, ORGLA01G0047800, ORGLA01G0052100, ORGLA01G0053800, ORGLA01G0054500, ORGLA01G0056600, ORGLA01G0059300, ORGLA01G0061600,
ORGLA01G0082400, ORGLA01G0082900, ORGLA01G0094900, ORGLA01G0096100, ORGLA01G0103300, ORGLA01G0103400, ORGLA01G0103500, ORGLA01G0104300, ORGLA01G0105500, ORGLA01G0108000, ORGLA01G0117200, ORGLA01G0123500, ORGLA01G0124800, ORGLA01G0127200, ORGLA01G0131100, ORGLA01G0133500, ORGLA01G0146200, ORGLA01G0147000, ORGLA01G0165100, ORGLA01G0169900, ORGLA01G0178100, ORGLA01G0188600, ORGLA01G0196500, ORGLA01G0200400, ORGLA01G0218300,
ORGLA01G0224100, ORGLA01G0226500, ORGLA01G0236300, ORGLA01G0237200, ORGLA01G0242200, ORGLA01G0245900, ORGLA01G0251600, ORGLA01G0254500, ORGLA01G0260900, ORGLA01G0275800, ORGLA01G0297700, ORGLA01G0306300, ORGLA01G0307800, ORGLA01G0312600, ORGLA01G0314800, ORGLA01G0317300, ORGLA01G0320100, ORGLA01G0328700, ORGLA01G0333000, ORGLA01G0337600, ORGLA01G0340300, ORGLA01G0348800, ORGLA01G0359600, ORGLA01G0361900, ORGLA01G0364400,
ORGLA01G0378300, ORGLA01G0380700, ORGLA01G0382500, ORGLA01G0388100, ORGLA01G0391300, ORGLA01G0398000, ORGLA01G0407700, ORGLA01G0407800, ORGLA01G0407900, ORGLA02G0009400, ORGLA02G0012800, ORGLA02G0018200, ORGLA02G0022900, ORGLA02G0023200, ORGLA02G0025700, ORGLA02G0030300, ORGLA02G0033500, ORGLA02G0038200, ORGLA02G0039400, ORGLA02G0041600, ORGLA02G0046200, ORGLA02G0049400, ORGLA02G0060000, ORGLA02G0064800, ORGLA02G0065700,
ORGLA02G0066100, ORGLA02G0076200, ORGLA02G0090800, ORGLA02G0096800, ORGLA02G0096900, ORGLA02G0097900, ORGLA02G0101000, ORGLA02G0102800, ORGLA02G0110600, ORGLA02G0111500, ORGLA02G0112300, ORGLA02G0113600, ORGLA02G0116400, ORGLA02G0117100, ORGLA02G0118700, ORGLA02G0131800, ORGLA02G0138300, ORGLA02G0144700, ORGLA02G0146300, ORGLA02G0151100, ORGLA02G0161200, ORGLA02G0167400, ORGLA02G0174700, ORGLA02G0176700, ORGLA02G0177800,
ORGLA02G0178900, ORGLA02G0181500, ORGLA02G0190300, ORGLA02G0193200, ORGLA02G0202500, ORGLA02G0214800, ORGLA02G0215700, ORGLA02G0218600, ORGLA02G0220800, ORGLA02G0226500, ORGLA02G0235400, ORGLA02G0236000, ORGLA02G0245900, ORGLA02G0248800, ORGLA02G0268200, ORGLA02G0268300, ORGLA02G0279600, ORGLA02G0280500, ORGLA02G0282200, ORGLA02G0289400, ORGLA02G0294500, ORGLA02G0304600, ORGLA02G0312000, ORGLA02G0315500, ORGLA02G0317000,
ORGLA02G0317100, ORGLA02G0328000, ORGLA02G0332000, ORGLA02G0334000, ORGLA02G0348400, ORGLA02G0351600, ORGLA02G0358900, ORGLA03G0000800, ORGLA03G0009600, ORGLA03G0011100, ORGLA03G0011800, ORGLA03G0018000, ORGLA03G0023900, ORGLA03G0024000, ORGLA03G0025500, ORGLA03G0027700, ORGLA03G0028100, ORGLA03G0032800, ORGLA03G0034600, ORGLA03G0038000, ORGLA03G0038800, ORGLA03G0044600, ORGLA03G0050000, ORGLA03G0052500, ORGLA03G0057900,
ORGLA03G0058100, ORGLA03G0058500, ORGLA03G0065500, ORGLA03G0075900, ORGLA03G0083400, ORGLA03G0089900, ORGLA03G0095800, ORGLA03G0096300, ORGLA03G0100900, ORGLA03G0119000, ORGLA03G0121100, ORGLA03G0124500, ORGLA03G0125800, ORGLA03G0132300, ORGLA03G0141600, ORGLA03G0142800, ORGLA03G0152700, ORGLA03G0169000, ORGLA03G0170900, ORGLA03G0171100, ORGLA03G0171200, ORGLA03G0171600, ORGLA03G0171800, ORGLA03G0172200, ORGLA03G0178200,
ORGLA03G0179000, ORGLA03G0180500, ORGLA03G0180600, ORGLA03G0182500, ORGLA03G0191400, ORGLA03G0196300, ORGLA03G0203600, ORGLA03G0216500, ORGLA03G0227400, ORGLA03G0237700, ORGLA03G0248300, ORGLA03G0249100, ORGLA03G0252600, ORGLA03G0256300, ORGLA03G0263000, ORGLA03G0268600, ORGLA03G0279200, ORGLA03G0284300, ORGLA03G0290600, ORGLA03G0310300, ORGLA03G0312800, ORGLA03G0319400, ORGLA03G0320800, ORGLA03G0331900, ORGLA03G0338700,
ORGLA03G0340700, ORGLA03G0376500, ORGLA03G0384900, ORGLA03G0401000, ORGLA03G0415000, ORGLA03G0416000, ORGLA04G0000300, ORGLA04G0005200, ORGLA04G0023600, ORGLA04G0024900, ORGLA04G0030400, ORGLA04G0032600, ORGLA04G0035500, ORGLA04G0045300, ORGLA04G0047900, ORGLA04G0053300, ORGLA04G0062900, ORGLA04G0064700, ORGLA04G0065300, ORGLA04G0072700, ORGLA04G0077200, ORGLA04G0084600, ORGLA04G0086400, ORGLA04G0086600, ORGLA04G0092600,
ORGLA04G0096700, ORGLA04G0098100, ORGLA04G0103400, ORGLA04G0112900, ORGLA04G0119200, ORGLA04G0120300, ORGLA04G0130900, ORGLA04G0131800, ORGLA04G0133800, ORGLA04G0134900, ORGLA04G0136800, ORGLA04G0137800, ORGLA04G0141400, ORGLA04G0157200, ORGLA04G0163000, ORGLA04G0163900, ORGLA04G0176300, ORGLA04G0188100, ORGLA04G0190000, ORGLA04G0193000, ORGLA04G0198500, ORGLA04G0205900, ORGLA04G0213200, ORGLA04G0224400, ORGLA04G0230900,
ORGLA04G0234100, ORGLA04G0241900, ORGLA04G0251800, ORGLA04G0254700, ORGLA04G0262100, ORGLA04G0263100, ORGLA04G0265500, ORGLA04G0273400, ORGLA04G0279800, ORGLA05G0013900, ORGLA05G0016300, ORGLA05G0017500, ORGLA05G0018100, ORGLA05G0028000, ORGLA05G0032000, ORGLA05G0035300, ORGLA05G0050500, ORGLA05G0050700, ORGLA05G0057300, ORGLA05G0063700, ORGLA05G0073200, ORGLA05G0079500, ORGLA05G0080200, ORGLA05G0085500, ORGLA05G0095800,
ORGLA05G0096100, ORGLA05G0112100, ORGLA05G0117100, ORGLA05G0118500, ORGLA05G0124700, ORGLA05G0136600, ORGLA05G0142000, ORGLA05G0146300, ORGLA05G0151600, ORGLA05G0155900, ORGLA05G0156300, ORGLA05G0170300, ORGLA05G0170700, ORGLA05G0178300, ORGLA05G0178600, ORGLA05G0179200, ORGLA05G0183600, ORGLA05G0189500, ORGLA05G0189600, ORGLA05G0192400, ORGLA05G0192700, ORGLA05G0195600, ORGLA05G0198000, ORGLA05G0202200, ORGLA05G0207300,
ORGLA05G0214400, ORGLA05G0224200, ORGLA05G0225900, ORGLA05G0230200, ORGLA05G0239500, ORGLA05G0240300, ORGLA05G0241600, ORGLA06G0003000, ORGLA06G0006900, ORGLA06G0007400, ORGLA06G0009000, ORGLA06G0009200, ORGLA06G0018100, ORGLA06G0019900, ORGLA06G0030900, ORGLA06G0044200, ORGLA06G0044700, ORGLA06G0044800, ORGLA06G0044900, ORGLA06G0045200, ORGLA06G0046600, ORGLA06G0052200, ORGLA06G0052600, ORGLA06G0055200, ORGLA06G0057300,
ORGLA06G0058900, ORGLA06G0077400, ORGLA06G0079500, ORGLA06G0081700, ORGLA06G0086900, ORGLA06G0089000, ORGLA06G0090700, ORGLA06G0099400, ORGLA06G0102200, ORGLA06G0109300, ORGLA06G0114400, ORGLA06G0114700, ORGLA06G0117300, ORGLA06G0118600, ORGLA06G0119800, ORGLA06G0120500, ORGLA06G0124100, ORGLA06G0125100, ORGLA06G0128000, ORGLA06G0129400, ORGLA06G0133000, ORGLA06G0141100, ORGLA06G0141700, ORGLA06G0147200, ORGLA06G0155300,
ORGLA06G0166200, ORGLA06G0168400, ORGLA06G0172600, ORGLA06G0178600, ORGLA06G0178900, ORGLA06G0179300, ORGLA06G0179500, ORGLA06G0179900, ORGLA06G0184200, ORGLA06G0187700, ORGLA06G0192500, ORGLA06G0192600, ORGLA06G0192700, ORGLA06G0198700, ORGLA06G0199500, ORGLA06G0201100, ORGLA06G0203500, ORGLA06G0205700, ORGLA06G0221000, ORGLA06G0236300, ORGLA06G0237000, ORGLA06G0241100, ORGLA06G0243700, ORGLA06G0244700, ORGLA06G0246000,
ORGLA06G0246700, ORGLA06G0251200, ORGLA06G0254100, ORGLA06G0258900, ORGLA06G0274500, ORGLA06G0274600, ORGLA06G0274700, ORGLA06G0276600, ORGLA06G0277100, ORGLA06G0281500, ORGLA06G0285400, ORGLA06G0288000, ORGLA06G0301200, ORGLA06G0302000, ORGLA07G0000500, ORGLA07G0005900, ORGLA07G0008600, ORGLA07G0015100, ORGLA07G0019700, ORGLA07G0019800, ORGLA07G0020500, ORGLA07G0023900, ORGLA07G0026400, ORGLA07G0029000, ORGLA07G0031800,
ORGLA07G0034300, ORGLA07G0034400, ORGLA07G0048400, ORGLA07G0050200, ORGLA07G0051300, ORGLA07G0051800, ORGLA07G0053100, ORGLA07G0062500, ORGLA07G0067900, ORGLA07G0077300, ORGLA07G0078300, ORGLA07G0090700, ORGLA07G0094000, ORGLA07G0097800, ORGLA07G0099200, ORGLA07G0105000, ORGLA07G0106100, ORGLA07G0113000, ORGLA07G0116300, ORGLA07G0121700, ORGLA07G0132200, ORGLA07G0133000, ORGLA07G0136800, ORGLA07G0149000, ORGLA07G0151400,
ORGLA07G0153200, ORGLA07G0154200, ORGLA07G0166900, ORGLA07G0170600, ORGLA07G0171000, ORGLA07G0186300, ORGLA07G0191700, ORGLA07G0196700, ORGLA07G0210800, ORGLA07G0211700, ORGLA07G0214100, ORGLA07G0219000, ORGLA07G0220600, ORGLA07G0224500, ORGLA07G0228800, ORGLA07G0238100, ORGLA07G0238500, ORGLA07G0240900, ORGLA07G0248000, ORGLA07G0253300, ORGLA07G0258400, ORGLA07G0259100, ORGLA07G0264800, ORGLA07G0267600, ORGLA08G0003700,
ORGLA08G0009400, ORGLA08G0021100, ORGLA08G0022000, ORGLA08G0027100, ORGLA08G0028100, ORGLA08G0037500, ORGLA08G0040800, ORGLA08G0041700, ORGLA08G0042400, ORGLA08G0049000, ORGLA08G0052000, ORGLA08G0055400, ORGLA08G0058400, ORGLA08G0074400, ORGLA08G0074500, ORGLA08G0081300, ORGLA08G0088300, ORGLA08G0091000, ORGLA08G0092900, ORGLA08G0094600, ORGLA08G0108400, ORGLA08G0119700, ORGLA08G0128200, ORGLA08G0129000, ORGLA08G0129600,
ORGLA08G0130000, ORGLA08G0130100, ORGLA08G0132200, ORGLA08G0158700, ORGLA08G0174300, ORGLA08G0174600, ORGLA08G0175800, ORGLA08G0180300, ORGLA08G0187100, ORGLA08G0192500, ORGLA08G0200900, ORGLA08G0203000, ORGLA08G0211600, ORGLA08G0213600, ORGLA08G0215900, ORGLA08G0216000, ORGLA08G0218100, ORGLA08G0221300, ORGLA08G0227700, ORGLA08G0228800, ORGLA08G0233100, ORGLA08G0233300, ORGLA09G0007500, ORGLA09G0009100, ORGLA09G0012200,
ORGLA09G0016600, ORGLA09G0024600, ORGLA09G0032300, ORGLA09G0032500, ORGLA09G0036500, ORGLA09G0042600, ORGLA09G0048000, ORGLA09G0049700, ORGLA09G0064900, ORGLA09G0070800, ORGLA09G0084000, ORGLA09G0098300, ORGLA09G0103300, ORGLA09G0112300, ORGLA09G0122700, ORGLA09G0127200, ORGLA09G0132200, ORGLA09G0132900, ORGLA09G0141800, ORGLA09G0143900, ORGLA09G0145300, ORGLA09G0148100, ORGLA09G0148900, ORGLA09G0150900, ORGLA09G0151800,
ORGLA09G0156900, ORGLA09G0157700, ORGLA09G0159100, ORGLA09G0165600, ORGLA09G0175300, ORGLA09G0175400, ORGLA10G0001100, ORGLA10G0003000, ORGLA10G0010600, ORGLA10G0010800, ORGLA10G0013400, ORGLA10G0015100, ORGLA10G0017300, ORGLA10G0018100, ORGLA10G0021800, ORGLA10G0035400, ORGLA10G0035600, ORGLA10G0046900, ORGLA10G0049800, ORGLA10G0053800, ORGLA10G0064800, ORGLA10G0068700, ORGLA10G0075800, ORGLA10G0076300, ORGLA10G0076800,
ORGLA10G0079300, ORGLA10G0080300, ORGLA10G0087100, ORGLA10G0095000, ORGLA10G0104800, ORGLA10G0108100, ORGLA10G0129400, ORGLA10G0129900, ORGLA10G0131200, ORGLA10G0131600, ORGLA10G0131800, ORGLA10G0136500, ORGLA10G0136600, ORGLA10G0136700, ORGLA10G0137400, ORGLA10G0142700, ORGLA10G0147600, ORGLA10G0150200, ORGLA10G0162400, ORGLA10G0164800, ORGLA11G0001600, ORGLA11G0002000, ORGLA11G0002100, ORGLA11G0006500, ORGLA11G0014400,
ORGLA11G0014600, ORGLA11G0014800, ORGLA11G0015300, ORGLA11G0024100, ORGLA11G0036600, ORGLA11G0037800, ORGLA11G0038700, ORGLA11G0043100, ORGLA11G0047700, ORGLA11G0050100, ORGLA11G0052700, ORGLA11G0060900, ORGLA11G0061800, ORGLA11G0064700, ORGLA11G0072800, ORGLA11G0080200, ORGLA11G0080900, ORGLA11G0084400, ORGLA11G0085100, ORGLA11G0091200, ORGLA11G0092400, ORGLA11G0103200, ORGLA11G0104100, ORGLA11G0116600, ORGLA11G0117100,
ORGLA11G0117900, ORGLA11G0136000, ORGLA11G0143000, ORGLA11G0150700, ORGLA11G0154900, ORGLA11G0156400, ORGLA11G0172400, ORGLA11G0175200, ORGLA11G0178900, ORGLA11G0179100, ORGLA11G0197100, ORGLA11G0204600, ORGLA11G0207500, ORGLA11G0211000, ORGLA11G0216800, ORGLA12G0003700, ORGLA12G0012000, ORGLA12G0015500, ORGLA12G0030400, ORGLA12G0030600, ORGLA12G0042200, ORGLA12G0045200, ORGLA12G0051700, ORGLA12G0051900, ORGLA12G0052000,
ORGLA12G0053400, ORGLA12G0053700, ORGLA12G0053800, ORGLA12G0056800, ORGLA12G0063800, ORGLA12G0069000, ORGLA12G0072200, ORGLA12G0082000, ORGLA12G0082500, ORGLA12G0087200, ORGLA12G0087700, ORGLA12G0103800, ORGLA12G0112800, ORGLA12G0114400, ORGLA12G0114700, ORGLA12G0115800, ORGLA12G0115900, ORGLA12G0116200, ORGLA12G0119300, ORGLA12G0129400, ORGLA12G0136300, ORGLA12G0150700, ORGLA12G0151700, ORGLA12G0154000, ORGLA12G0172300,
ORGLA12G0175900, ORGLA12G0182500, ORGLA12G0182900, ORGLA12G0185500, ORGLA12G0189700, ORGLA12G0193700, ORGLA12G0198400, rps18, rps3
